Murein Recycling in Streptomyces clavuligerus F613 1
Subsystem of EMBL GEMs Streptomyces clavuligerus F613 1, a genome-scale metabolic model of Streptomyces clavuligerus F613 1. It holds 15 reactions and 10 genes.
The model file names no subsystems; reactions are grouped by the subsystem or pathway that their identifiers have in BiGG, VMH, KEGG or MetaCyc, so a group may be only a fragment of its pathway.

- D-Alanyl-D-alanine + H2O -> 2 D-Alanine in the cytosol. D-alanine-D-alanine dipeptidase (EC 3.4.13.22), encoded by WP_078564477.1.
- H2O + Two disacharide linked murein units, pentapeptide crosslinked tetrapeptide (A2pm->D-ala) (middle of chain) -> Two linked disacharide pentapeptide and tetrapeptide murein units (uncrosslinked, middle of chain) in the periplasm. Murein D,D-endopeptidase (murein5px4p) (periplasm), encoded by dacB or WP_079133006.1.
- H2O + Three disacharide linked murein units (tetrapeptide crosslinked tetrapeptide (A2pm->D-ala) & tetrapeptide corsslinked tetrapeptide (A2pm->D-ala)) (middle of chain) -> Three disacharide linked murein units (tetrapeptide crosslinked tetrapeptide (A2pm->D-ala), one uncrosslinked tetrapaptide) (middle of chain) in the periplasm. Murein D,D-endopeptidase (murein4px4px4p) (periplasm), encoded by dacB or WP_079133006.1.
- Three disacharide linked murein units (tetrapeptide crosslinked tetrapeptide (A2pm->D-ala), one uncrosslinked tetrapaptide) (middle of chain) -> N-Acetyl-D-glucosamine(anhydrous)N-Acetylmuramyl-tetrapeptide + Two disacharide linked murein units, tetrapeptide corsslinked tetrapeptide (A2pm->D-ala) (middle of chain) in the periplasm. Murein lytic transglycosylase (murein4px4p4p) (periplasm), encoded by CRV15_RS12685.
- N-Acetyl-D-glucosamine(anhydrous)N-Acetylmuramyl-tetrapeptide + H2O -> L-alanine-D-glutamate-meso-2,6-diaminoheptanedioate-D-alanine + N-Acetyl-D-glucosamine(anhydrous)N-Acetylmuramic acid in the periplasm. N-Acetyl-D-glucosamine(anhydrous)N-Acetylmuramyl-tetrapeptide amidase (periplasm), encoded by WP_003961582.1.
- N-Acetyl-D-glucosamine(anhydrous)N-Acetylmuramic acid [periplasm] + H+ [periplasm] -> N-Acetyl-D-glucosamine(anhydrous)N-Acetylmuramic acid [cytosol] + H+ [cytosol]. GlcNAc-anhMurNAc transport in via proton symport (periplasm), no gene assigned.
- N-Acetyl-D-glucosamine(anhydrous)N-Acetylmuramic acid + H2O -> N-Acetyl-D-glucosamine + 1,6-anhydrous-N-Acetylmuramate in the cytosol. N-Acetyl-D-glucosamine(anhydrous)N-Acetylmuramyl beta -1,4-N-acetylglucosaminidase, no gene assigned.
- N-Acetyl-D-glucosamine + ATP -> N-Acetyl-D-glucosamine 6-phosphate + ADP + H+ in the cytosol. N-acetylglucosamine kinase (EC 2.7.1.59), no gene assigned.
- 1,6-anhydrous-N-Acetylmuramate + ATP + H2O -> N-acetylmuramate 6-phosphate + ADP + H+ in the cytosol. 1,6-anhydrous-N-Acetylmuramate kinase, no gene assigned.
- H2O + Two disacharide linked murein units, tetrapeptide corsslinked tetrapeptide (A2pm->D-ala) (middle of chain) -> Two linked disacharide tetrapeptide murein units (uncrosslinked, middle of chain) in the periplasm. Murein D,D-endopeptidase (murein4px4p) (periplasm), encoded by dacB or WP_079133006.1.
- Two linked disacharide tetrapeptide murein units (uncrosslinked, middle of chain) -> 2 N-Acetyl-D-glucosamine(anhydrous)N-Acetylmuramyl-tetrapeptide in the periplasm. Murein lytic transglycosylase (murein4p4p) (periplasm), encoded by CRV15_RS12685.
- H2O + Two disacharide linked murein units, pentapeptide corsslinked tripeptide (A2pm->A2pm) (middle of chain) -> Two linked disacharide pentapeptide and tripeptide murein units (uncrosslinked, middle of chain) in the periplasm. Murein L,D-endopeptidase (murein5px3p) (periplasm), encoded by WP_003956127.1 or CRV15_RS05420 or CRV15_RS16555 or CRV15_RS12140 or CRV15_RS02340.
- Two linked disacharide tetrapeptide and tripeptide murein units (uncrosslinked, middle of chain) -> N-Acetyl-D-glucosamine(anhydrous)N-Acetylmuramyl-tripeptide + N-Acetyl-D-glucosamine(anhydrous)N-Acetylmuramyl-tetrapeptide in the periplasm. Murein lytic transglycosylase (murein4p3p) (periplasm), encoded by CRV15_RS12685.
- N-Acetyl-D-glucosamine(anhydrous)N-Acetylmuramyl-tripeptide + H2O -> L-alanine-D-glutamate-meso-2,6-diaminoheptanedioate + N-Acetyl-D-glucosamine(anhydrous)N-Acetylmuramic acid in the periplasm. N-Acetyl-D-glucosamine(anhydrous)N-Acetylmuramyl-tripeptide amidase (periplasm), encoded by WP_003961582.1.
- Two linked disacharide tripeptide murein units (uncrosslinked, middle of chain) -> 2 N-Acetyl-D-glucosamine(anhydrous)N-Acetylmuramyl-tripeptide in the periplasm. Murein lytic transglycosylase (murein3p3p) (periplasm), encoded by CRV15_RS12685.